Organism: Leptospira ognonensis. Proteins placed by automatic annotation (unreviewed entries).

Sub-pathway: UDP from UMP (UMPK route)
Step 1 of 1: UMP kinase (EC 2.7.4.22). Genes: pyrH (EHQ58_02750, A0A4V6QM80)
  UMP + ATP = UDP + ADP [RHEA:24400]

Sub-pathway: CTP from UDP
Step 2 of 2: CTP synthase (glutamine hydrolyzing) (EC 6.3.4.2). Genes: pyrG (EHQ58_13980, A0A4R9JYV3)
  UTP + L-glutamine + ATP + H2O = CTP + L-glutamate + ADP + phosphate + 2 H(+) [RHEA:26426]
  L-glutamine + H2O = L-glutamate + NH4(+) [RHEA:15889]
  UTP + NH4(+) + ATP = CTP + ADP + phosphate + 2 H(+) [RHEA:16597]

Pathway: CTP biosynthesis via de novo pathway (pyrimidine metabolism) in Leptospira ognonensis.
